Peptidoglycan biosynthesis in Pseudanabaena biceps PCC 7429

Class: Cell wall biogenesis. Proteins placed by automatic annotation (unreviewed entries).

Member: D-alanine--D-alanine ligase (EC 6.3.2.4). Genes: ddl (Pse7429DRAFT_3522, L8MT97)
  2 D-alanine + ATP = D-alanyl-D-alanine + ADP + phosphate + H(+) [RHEA:11224]
Member: UDP-N-acetylmuramate dehydrogenase (EC 1.3.1.98). Genes: murB (Pse7429DRAFT_3783, L8MWA7)
  UDP-N-acetyl-alpha-D-muramate + NADP(+) = UDP-N-acetyl-3-O-(1-carboxyvinyl)-alpha-D-glucosamine + NADPH + H(+) [RHEA:12248]
Member: glutamate racemase (EC 5.1.1.3). Genes: murI (Pse7429DRAFT_3359, L8N0Q5)
  L-glutamate = D-glutamate [RHEA:12813]
Member: UDP-N-acetylmuramoyl-L-alanine--D-glutamate ligase (EC 6.3.2.9). Genes: murD (Pse7429DRAFT_0724, L8N319)
  UDP-N-acetyl-alpha-D-muramoyl-L-alanine + D-glutamate + ATP = UDP-N-acetyl-alpha-D-muramoyl-L-alanyl-D-glutamate + ADP + phosphate + H(+) [RHEA:16429]
Member: UDP-N-acetylglucosamine 1-carboxyvinyltransferase (EC 2.5.1.7). Genes: murA (Pse7429DRAFT_2582, L8N1P7)
  phosphoenolpyruvate + UDP-N-acetyl-alpha-D-glucosamine = UDP-N-acetyl-3-O-(1-carboxyvinyl)-alpha-D-glucosamine + phosphate [RHEA:18681]
Member: UDP-N-acetylmuramate--L-alanine ligase (EC 6.3.2.8). Genes: murC (Pse7429DRAFT_3782, L8MYQ8)
  UDP-N-acetyl-alpha-D-muramate + L-alanine + ATP = UDP-N-acetyl-alpha-D-muramoyl-L-alanine + ADP + phosphate + H(+) [RHEA:23372]
Member: UDP-N-acetylmuramoyl-L-alanyl-D-glutamate--2,6-diaminopimelate ligase (EC 6.3.2.13). Genes: murE (Pse7429DRAFT_3017, L8MVE3)
  UDP-N-acetyl-alpha-D-muramoyl-L-alanyl-D-glutamate + meso-2,6-diaminopimelate + ATP = UDP-N-acetyl-alpha-D-muramoyl-L-alanyl-gamma-D-glutamyl-meso-2,6-diaminopimelate + ADP + phosphate + H(+) [RHEA:23676]
Member: peptidoglycan glycosyltransferase (EC 2.4.99.28). Genes: rodA (Pse7429DRAFT_0835, L8N5Q4)
  [GlcNAc-(1->4)-Mur2Ac(oyl-L-Ala-gamma-D-Glu-L-Lys-D-Ala-D-Ala)](n)-di-trans,octa-cis-undecaprenyl diphosphate + beta-D-GlcNAc-(1->4)-Mur2Ac(oyl-L-Ala-gamma-D-Glu-L-Lys-D-Ala-D-Ala)-di-trans,octa-cis-undecaprenyl diphosphate = [GlcNAc-(1->4)-Mur2Ac(oyl-L-Ala-gamma-D-Glu-L-Lys-D-Ala-D-Ala)](n+1)-di-trans,octa-cis-undecaprenyl diphosphate + di-trans,octa-cis-undecaprenyl diphosphate + H(+) [RHEA:23708]
Member: UDP-N-acetylmuramoyl-tripeptide--D-alanyl-D-alanine ligase (EC 6.3.2.10). Genes: murF (Pse7429DRAFT_4509, L8MWL0)
  D-alanyl-D-alanine + UDP-N-acetyl-alpha-D-muramoyl-L-alanyl-gamma-D-glutamyl-meso-2,6-diaminopimelate + ATP = UDP-N-acetyl-alpha-D-muramoyl-L-alanyl-gamma-D-glutamyl-meso-2,6-diaminopimeloyl-D-alanyl-D-alanine + ADP + phosphate + H(+) [RHEA:28374]
Member: phospho-N-acetylmuramoyl-pentapeptide-transferase (EC 2.7.8.13). Genes: mraY (Pse7429DRAFT_3761, L8MW24)
  UDP-N-acetyl-alpha-D-muramoyl-L-alanyl-gamma-D-glutamyl-meso-2,6-diaminopimeloyl-D-alanyl-D-alanine + di-trans,octa-cis-undecaprenyl phosphate = di-trans,octa-cis-undecaprenyl diphospho-N-acetyl-alpha-D-muramoyl-L-alanyl-D-glutamyl-meso-2,6-diaminopimeloyl-D-alanyl-D-alanine + UMP [RHEA:28386]
Member: undecaprenyldiphospho-muramoylpentapeptide beta-N-acetylglucosaminyltransferase (EC 2.4.1.227). Genes: murG (Pse7429DRAFT_1969, L8N3J3)
  di-trans,octa-cis-undecaprenyl diphospho-N-acetyl-alpha-D-muramoyl-L-alanyl-D-glutamyl-meso-2,6-diaminopimeloyl-D-alanyl-D-alanine + UDP-N-acetyl-alpha-D-glucosamine = di-trans,octa-cis-undecaprenyl diphospho-[N-acetyl-alpha-D-glucosaminyl-(1->4)]-N-acetyl-alpha-D-muramoyl-L-alanyl-D-glutamyl-meso-2,6-diaminopimeloyl-D-alanyl-D-alanine + UDP + H(+) [RHEA:31227]
Other members. Genes: Pse7429DRAFT_4579 (L8MU68), Pse7429DRAFT_1335 (L8N1L8), Pse7429DRAFT_0536 (L8N532), murJ (Pse7429DRAFT_1944, L8N5B1)
